# Naphthalene degradation - Kyrpidia tusciae
KEGG pathway bts00626
Organism: Kyrpidia tusciae (Prokaryotes > Bacteria > Bacilli > Kyrpidia)
Derived from the reference map by orthology, which does not show that the pathway is active here.
Class: Metabolism > Xenobiotics biodegradation and metabolism

## Reactions
  1-Hydroxymethylnaphthalene => 1-Naphthaldehyde. 1-Hydroxymethylnaphthalene + NAD+ <=> 1-Naphthaldehyde + NADH + H+ (R06917, EC 1.1.1.1). Catalysed by alcohol dehydrogenase, propanol-preferring: Btus_2038, Btus_1549.
  (2-Naphthyl)methanol => 2-Naphthaldehyde. (2-Naphthyl)methanol + NAD+ <=> 2-Naphthaldehyde + NADH + H+ (R06927, EC 1.1.1.1). Catalysed by alcohol dehydrogenase, propanol-preferring: Btus_2038, Btus_1549.
